MapMan bin: Cell wall organisation > cell wall proteins > hydroxyproline-rich glycoprotein activities > arabinogalactan-protein activities > Fasciclin-type arabinogalactan protein (FLA)
Species: Oryza sativa ssp. japonica
Database: MapMan bin assignment (PLAZA 5.0)
Identifier: 21.4.1.1.3
Parent bin: Cell wall organisation > cell wall proteins > hydroxyproline-rich glycoprotein activities > arabinogalactan-protein activities

Genes assigned to this bin (24):
- LOC4334367 (fasciclin-like arabinogalactan protein 16)
- LOC4345960 (fasciclin-like arabinogalactan protein 7)
- LOC4339010 (fasciclin-like arabinogalactan protein 4)
- LOC4329299 (fasciclin-like arabinogalactan protein 3)
- LOC4347365 (fasciclin-like arabinogalactan protein 1)
- LOC4336730 (fasciclin-like arabinogalactan protein 8)
- LOC4330588 (fasciclin-like arabinogalactan protein 1)
- LOC4327395 (fasciclin-like arabinogalactan protein 4)
- LOC4324060 (fasciclin-like arabinogalactan protein 11)
- LOC4345261 (fasciclin-like arabinogalactan protein 1)
- LOC4329121 (fasciclin-like arabinogalactan protein 6)
- LOC4326326 (fasciclin-like arabinogalactan protein 11)
- LOC4346499 (fasciclin-like arabinogalactan protein 2)
- LOC107275617 (fasciclin-like arabinogalactan protein 14)
- LOC9272120 (fasciclin-like arabinogalactan protein 13)
- LOC4339617 (fasciclin-like arabinogalactan protein 13)
- LOC4341720 (fasciclin-like arabinogalactan protein 14)
- LOC4342453 (fasciclin-like arabinogalactan protein 15)
- LOC9269038 (fasciclin-like arabinogalactan protein 7)
- LOC4331484 (fasciclin-like arabinogalactan protein 10)
- LOC4334368 (fasciclin-like arabinogalactan protein 16)
- LOC4336128 (fasciclin-like arabinogalactan protein 7)
- LOC4345902 (fasciclin-like arabinogalactan protein 1)
- LOC4337901 (fasciclin-like arabinogalactan protein 11)
